# Lipid metabolism > lipid degradation > triacylglycerol lipase activities > diacyl-/triacylglycerol lipase activities > lipase (Patatin/SDP)

Organism: Utricularia gibba
Source: MapMan bin assignment (PLAZA 5.0)

Genes assigned to this bin (1):
- unitig_8.g4563

Identifier: 5.7.1.2.1
Parent bin: Lipid metabolism > lipid degradation > triacylglycerol lipase activities > diacyl-/triacylglycerol lipase activities
